Thiamine diphosphate biosynthesis in Trinickia soli

Class: Cofactor biosynthesis. Proteins placed by automatic annotation (unreviewed entries).

Sub-pathway: thiamine phosphate from 4-amino-2-methyl-5-diphosphomethylpyrimidine and 4-methyl-5-(2-phosphoethyl)-thiazole
Step 1 of 1: thiamine phosphate synthase (EC 2.5.1.3). Genes: thiE (C0Z19_17205, A0A2N7VYS7)
  4-methyl-5-(2-phosphooxyethyl)-thiazole + 4-amino-2-methyl-5-(diphosphooxymethyl)pyrimidine + H(+) = thiamine phosphate + diphosphate [RHEA:22328]
  2-[(2R,5Z)-2-carboxy-4-methylthiazol-5(2H)-ylidene]ethyl phosphate + 4-amino-2-methyl-5-(diphosphooxymethyl)pyrimidine + 2 H(+) = thiamine phosphate + CO2 + diphosphate [RHEA:47844]
  2-(2-carboxy-4-methylthiazol-5-yl)ethyl phosphate + 4-amino-2-methyl-5-(diphosphooxymethyl)pyrimidine + 2 H(+) = thiamine phosphate + CO2 + diphosphate [RHEA:47848]

Sub-pathway: thiamine diphosphate from thiamine phosphate
Step 1 of 1: thiamine-phosphate kinase (EC 2.7.4.16). Genes: thiL (C0Z19_09340, A0A2N7W8X3)
  thiamine phosphate + ATP = thiamine diphosphate + ADP [RHEA:15913]

Not placed at a step:
Member: phosphomethylpyrimidine synthase (EC 4.1.99.17). Genes: thiC (C0Z19_18250, A0A2N7VXM5)
  5-amino-1-(5-phospho-beta-D-ribosyl)imidazole + S-adenosyl-L-methionine = 4-amino-2-methyl-5-(phosphooxymethyl)pyrimidine + CO + 5'-deoxyadenosine + formate + L-methionine + 3 H(+) [RHEA:24840]
Member: thiazole synthase (EC 2.8.1.10). Genes: thiG (C0Z19_17210, A0A2N7VYS4)
  [ThiS sulfur-carrier protein]-C-terminal-Gly-aminoethanethioate + 2-iminoacetate + 1-deoxy-D-xylulose 5-phosphate = [ThiS sulfur-carrier protein]-C-terminal Gly-Gly + 2-[(2R,5Z)-2-carboxy-4-methylthiazol-5(2H)-ylidene]ethyl phosphate + 2 H2O + H(+) [RHEA:26297]
Other members. Genes: thiD (C0Z19_22815, A0A2N7VML5), C0Z19_05345 (A0A2N7WCQ5)
